Klebsiella pneumoniae 002SK2
============================

Carbohydrate-active enzymes of this genome, by CAZy family (locus or protein name [GenBank protein]).
Taxonomy ID: 573
Lineage: cellular organisms; Bacteria; Pseudomonadati; Pseudomonadota; Gammaproteobacteria; Enterobacterales; Enterobacteriaceae; Klebsiella; complex; Klebsiella pneumoniae
Glycoside Hydrolases (GH) in 59 proteins; GlycosylTransferases (GT) in 40 proteins; Carbohydrate Esterases (CE) in 4 proteins; Carbohydrate-Binding Modules (CBM) in 13 proteins

GH1 (7): CYU57_18495 [AUH97630.1]; CYU57_20070 [AUH97895.1]; CYU57_08840 [AUH96015.1]; CYU57_22570 [AUH98332.1]; CYU57_22150 [AUH98259.1]; CYU57_21140 [AUH98076.1]; CYU57_21230 [AUH98092.1]
GH2 (2): CYU57_13075 (LacZ) [AUH96755.1]; CYU57_27145 (LacZ) [AUH99383.1]
GH4 (7): CYU57_26335 [AUH99018.1]; CYU57_13505 [AUH96823.1]; CYU57_11145 [AUH96422.1]; CYU57_11560 [AUH96491.1]; CYU57_26755 [AUH99089.1]; CYU57_01935 [AUH94808.1]; CYU57_02670 [AUH99171.1]
GH5+CBM35 (1): CYU57_21235 [AUH98093.1]
GH8 (1): CYU57_25620 [AUH98892.1]
GH13 (3): CYU57_17390 [AUH97455.1]; CYU57_25920 [AUH98941.1]; CYU57_02680 (TreC) [AUH94942.1]
GH18 (1): CYU57_10970 [AUH96393.1]
GH23 (5): CYU57_20370 [AUH97949.1]; CYU57_03785 [AUH99183.1]; CYU57_01615 [AUH94749.1]; CYU57_16765 [AUH97350.1]; CYU57_22910 [AUH98397.1]
GH23+CBM50+CBM50 (1): CYU57_05050 [AUH95352.1]
GH24 (3): CYU57_17640 [AUH97497.1]; CYU57_06655 [AUH95640.1]; CYU57_10520 [AUH96307.1]
GH31 (2): CYU57_08865 [AUH96020.1]; CYU57_26345 [AUH99020.1]
GH32 (2): CYU57_07015 [AUH95700.1]; CYU57_22210 [AUH99347.1]
GH36 (1): CYU57_00315 [AUH94533.1]
GH37 (1): CYU57_16755 (TreA) [AUH97349.1]
GH39 (1): CYU57_18125 [AUH97575.1]
GH42 (1): CYU57_06180 [AUH95554.1]
GH43 (1): CYU57_04460 [AUH95252.1]
GH43+CBM91 (2): CYU57_03030 [AUH95000.1]; CYU57_23005 [AUH98412.1]
GH53 (1): CYU57_06175 [AUH95553.1]
GH77 (1): CYU57_25110 [AUH98796.1]
GH102 (1): CYU57_21785 [AUH98193.1]
GH103 (1): CYU57_21055 [AUH98060.1]
GH104 (1): CYU57_23395 [AUH98487.1]
GH105 (1): CYU57_17225 [AUH97428.1]
GH108 (1): CYU57_12495 [AUH96654.1]
GH186 (2): CYU57_09945 (MdoG) [AUH96210.1]; CYU57_14820 (MdoD) [AUH97033.1]
GHnc (3): CYU57_25910 [AUH98939.1]; CYU57_27830 [AUH99490.1]; CYU57_10120 [AUH99245.1]
GT2 (8): CYU57_01990 (PgaC) [AUH94818.1]; CYU57_26050 [AUH98967.1]; CYU57_26115 [AUH98978.1]; CYU57_25680 (BcsA) [AUH98900.1]; CYU57_25630 (BcsA) [AUH98893.1]; CYU57_26125 [AUH98980.1]; CYU57_25430 [AUH98859.1]; CYU57_09950 [AUH96211.1]
GT4 (9): CYU57_18130 (fragment) [AUH97576.1]; CYU57_18145 [AUH97577.1]; CYU57_18135 [AUH99315.1]; CYU57_18150 [AUH97578.1]; CYU57_26105 [AUH98976.1]; CYU57_18110 [AUH97572.1]; CYU57_18030 [AUH97559.1]; CYU57_26110 [AUH98977.1]; CYU57_18035 [AUH97560.1]
GT4+GT4 (1): CYU57_18040 [AUH97561.1]
GT5 (1): CYU57_25165 [AUH98807.1]
GT9 (5): CYU57_26090 (fragment) [AUH99373.1]; CYU57_26100 (RfaQ) [AUH98975.1]; CYU57_26070 [AUH98971.1]; CYU57_10860 [AUH96372.1]; CYU57_26075 [AUH98972.1]
GT19 (1): CYU57_04890 [AUH95332.1]
GT26 (1): CYU57_00805 [AUH94617.1]
GT28 (1): CYU57_04360 (MurG) [AUH95233.1]
GT30 (1): CYU57_26120 [AUH98979.1]
GT35 (2): CYU57_25115 [AUH98797.1]; CYU57_25160 [AUH98806.1]
GT51 (3): CYU57_20200 [AUH97918.1]; CYU57_04730 (MrcB) [AUH95300.1]; CYU57_25015 [AUH98778.1]
GT56 (1): CYU57_00795 [AUH94615.1]
GT73 (1): CYU57_26080 [AUH98973.1]
GT83 (1): CYU57_25415 [AUH98856.1]
GT119 (2): CYU57_04355 [AUH95232.1]; CYU57_07865 [AUH95853.1]
GT120 (1): CYU57_00800 [AUH94616.1]
GT121 (1): CYU57_26085 [AUH99372.1]
CE4+GH153 (1): CYU57_01995 (PgaB) [AUH99166.1]
CE8 (1): CYU57_08515 [AUH95954.1]
CE9 (1): CYU57_08035 [AUH95877.1]
CE11 (1): CYU57_04390 (LpxC) [AUH95239.1]
CBM34+GH13 (1): CYU57_05730 [AUH95475.1]
CBM41+CBM48+GH13 (1): CYU57_04710 [AUH95297.1]
CBM48+GH13 (2): CYU57_25180 [AUH98810.1]; CYU57_25175 [AUH98809.1]
CBM50 (4): CYU57_22495 [AUH98317.1]; CYU57_17135 [AUH97410.1]; CYU57_13710 [AUH96855.1]; CYU57_21420 [AUH98125.1]